Organism: bacterium AB1, genome GCA_001729625.1 (Other_Bacteria); 20 of 33 orthologous groups of one pathway present.

- RplA, Ribosomal protein L1 (COG0081): AB837_00184 (AOP70273.1, 202 aa)
- RplB, Ribosomal protein L2 (COG0090): AB837_00162 (AOP70251.1, 275 aa)
- RplC, Ribosomal protein L3 (COG0087): AB837_00165 (AOP70254.1, 224 aa)
- RplD, Ribosomal protein L4 (COG0088): AB837_00164 (AOP70253.1, 226 aa)
- RplE, Ribosomal protein L5 (COG0094): AB837_00153 (AOP70242.1, 210 aa)
- RplF, Ribosomal protein L6P/L9E (COG0097): AB837_00150 (AOP70239.1, 198 aa)
- RplK, Ribosomal protein L11 (COG0080): AB837_00185 (AOP70274.1, 157 aa)
- RplL, Ribosomal protein L7/L12 (COG0222): AB837_00182 (AOP70271.1, 132 aa)
- RplM, Ribosomal protein L13 (COG0102): AB837_00065 (AOP70159.1, 123 aa)
- RplN, Ribosomal protein L14 (COG0093): AB837_00155 (AOP70244.1, 121 aa)
- RplO, Ribosomal protein L15 (COG0200): AB837_00147 (AOP70236.1, 153 aa)
- RplP, Ribosomal protein L16/L10AE (COG0197): AB837_00158 (AOP70247.1, 166 aa)
- RplQ, Ribosomal protein L17 (COG0203): AB837_00141 (AOP70230.1, 121 aa)
- RplR, Ribosomal protein L18 (COG0256): AB837_00149 (AOP70238.1, 124 aa)
- RplT, Ribosomal protein L20 (COG0292): AB837_00126 (AOP70215.1, 118 aa)
- RplV, Ribosomal protein L22 (COG0091): AB837_00160 (AOP70249.1, 127 aa)
- RplX, Ribosomal protein L24 (COG0198): AB837_00154 (AOP70243.1, 139 aa)
- RpmA, Ribosomal protein L27 (COG0211): AB837_00250 (AOP70333.1, 83 aa)
- RpmB, Ribosomal protein L28 (COG0227): AB837_00299 (AOP70378.1, 91 aa)
- RpmJ, Ribosomal protein L36 (COG0257): AB837_00391 (AOP70463.1, 41 aa)
Not found in this genome: RplI (COG0359), RplJ (COG0244), RplS (COG0335), RplU (COG0261), RplW (COG0089), RplY (COG1825), RpmC (COG0255), RpmD (COG1841), RpmE (COG0254), RpmF (COG0333), RpmG (COG0267), RpmH (COG0230), RpmI (COG0291)

Pathway or system: Ribosome 50S subunit.
